Organism: Linum usitatissimum
Source: PlantRegMap
Method: promoter motif matches that lie in conserved elements or pass the FunTFBS conservation filter

Targets with a functional binding site (FunTFBS) (16):
Lus10003573.g, Lus10005331.g, Lus10008720.g, Lus10012321.g, Lus10013343.g, Lus10015435.g, Lus10015761.g, Lus10020861.g, Lus10023550.g, Lus10031969.g, Lus10033234.g, Lus10036452.g, Lus10039581.g, Lus10039585.g, Lus10039643.g, Lus10040067.g

Regulon: Lus10037818.g targets
